# hormone metabolism > brassinosteroid > synthesis-degradation

Organism: Eucalyptus grandis
Source: MapMan bin assignment (MapMan 3, Phytozome 201)

hormone metabolism > brassinosteroid > synthesis-degradation > BRs (7):
- EUGRSUZ_L02951
- LOC104456991 (polyprenol reductase 2)
- EUGRSUZ_G02660
- LOC104454071 (3-oxo-5-alpha-steroid 4-dehydrogenase 1)
- LOC104453389 (polyprenol reductase 2)
- LOC104441915 (steroid 5-alpha-reductase DET2)
- LOC104454072 (very-long-chain enoyl-CoA reductase)

hormone metabolism > brassinosteroid > synthesis-degradation > sterols (16):
- EUGRSUZ_F02214
- LOC104422216 (probable 3-beta-hydroxysteroid-Delta(8),Delta(7)-isomerase)
- LOC104433736 (sterol 14-demethylase)
- LOC104454641 (cycloartenol-C-24-methyltransferase)
- LOC104443743 (delta(14)-sterol reductase)
- LOC104454642 (cycloartenol-C-24-methyltransferase)
- XM_030631383.1
- LOC104418420 (squalene epoxidase 3)
- LOC104422113 (delta(7)-sterol-C5(6)-desaturase)
- XM_030639786.1
- LOC104423240 (squalene monooxygenase SE1)
- LOC104455966 (cycloartenol-C-24-methyltransferase)
- LOC104447805 (squalene monooxygenase SE1)
- EUGRSUZ_G03316
- EUGRSUZ_L03695
- XM_030641200.1

hormone metabolism > brassinosteroid > synthesis-degradation (1):
22(s),23(s)-homobrassinolide

hormone metabolism > brassinosteroid > synthesis-degradation (1):
24-epibrassinolide

hormone metabolism > brassinosteroid > synthesis-degradation (1):
24-epicastasterone

hormone metabolism > brassinosteroid > synthesis-degradation (1):
28-homocastasterone‚àö√ß¬¨‚ä†

hormone metabolism > brassinosteroid > synthesis-degradation (1):
- brassinolide

hormone metabolism > brassinosteroid > synthesis-degradation (1):
castasterone

Identifier: 17.3.1
Parent bin: hormone metabolism > brassinosteroid
Child terms with annotated genes: hormone metabolism > brassinosteroid > synthesis-degradation > BRs (7); hormone metabolism > brassinosteroid > synthesis-degradation > sterols (16); hormone metabolism > brassinosteroid > synthesis-degradation (1); hormone metabolism > brassinosteroid > synthesis-degradation (1); hormone metabolism > brassinosteroid > synthesis-degradation (1); hormone metabolism > brassinosteroid > synthesis-degradation (1); hormone metabolism > brassinosteroid > synthesis-degradation (1); hormone metabolism > brassinosteroid > synthesis-degradation (1)
